MapMan bin: External stimuli response > multi-stress > regulatory protein (TSPO)
Species: Tarenaya hassleriana
Database: MapMan bin assignment (PLAZA 5.0)
Identifier: 26.12.1
Parent bin: External stimuli response > multi-stress

Genes assigned to this bin (1):
- THA.LOC104802169
